A KEGG organism pathway
Organism: Nitrosospira lacus (Prokaryotes > Bacteria > Betaproteobacteria > Nitrosospira)
Projected from a reference pathway through KEGG orthologs, so not all of it need apply to this organism.

## Reactions
  L-Leucine <=> 4-Methyl-2-oxopentanoate. L-Leucine + 2-Oxoglutarate <=> 4-Methyl-2-oxopentanoate + L-Glutamate (R01090, EC 2.6.1.42). Catalysed by branched-chain amino acid aminotransferase: EBAPG3_012680.
  Enzyme N6-(dihydrolipoyl)lysine => Enzyme N6-(lipoyl)lysine. Enzyme N6-(dihydrolipoyl)lysine + NAD+ <=> Enzyme N6-(lipoyl)lysine + NADH + H+ (R07618, EC 1.8.1.4). Catalysed by dihydrolipoyl dehydrogenase: EBAPG3_013380, lpdA (EBAPG3_004765), lpdA (EBAPG3_006340).
  2-Methylacetoacetyl-CoA => Propanoyl-CoA + Acetyl-CoA. Propanoyl-CoA + Acetyl-CoA <=> CoA + 2-Methylacetoacetyl-CoA (R00927, EC 2.3.1.16). Catalysed by acetyl-CoA acyltransferase: EBAPG3_002370.
  Acetyl-CoA <=> Acetoacetyl-CoA. 2 Acetyl-CoA <=> CoA + Acetoacetyl-CoA (R00238, EC 2.3.1.16). Catalysed by acetyl-CoA acyltransferase: EBAPG3_002370.
  (S)-Methylmalonate semialdehyde => Methylmalonate. (S)-Methylmalonate semialdehyde + NAD+ + H2O <=> Methylmalonate + NADH + H+ (R03869, EC 1.2.1.3). Catalysed by aldehyde dehydrogenase (NAD+): EBAPG3_008575.
  L-Valine <=> 3-Methyl-2-oxobutanoic acid. L-Valine + 2-Oxoglutarate <=> 3-Methyl-2-oxobutanoic acid + L-Glutamate (R01214, EC 2.6.1.42). Catalysed by branched-chain amino acid aminotransferase: EBAPG3_012680.
  L-Isoleucine <=> (S)-3-Methyl-2-oxopentanoic acid. L-Isoleucine + 2-Oxoglutarate <=> (S)-3-Methyl-2-oxopentanoic acid + L-Glutamate (R02199, EC 2.6.1.42). Catalysed by branched-chain amino acid aminotransferase: EBAPG3_012680.

This pathway is Valine, leucine and isoleucine degradation - Nitrosospira lacus.
KEGG pathway nlc00280
Class: Metabolism > Amino acid metabolism
